Organism: Mucilaginibacter gossypii. Proteins placed by automatic annotation (unreviewed entries).

Member: N-acetylmuramic acid 6-phosphate etherase (EC 4.2.1.126). Genes: murQ (SAMN05192573_11698, A0A1G8I1M7)
  N-acetyl-D-muramate 6-phosphate + H2O = N-acetyl-D-glucosamine 6-phosphate + (R)-lactate [RHEA:26410]

Pathway: N-acetylmuramate degradation (amino-sugar metabolism) in Mucilaginibacter gossypii.
